One subsystem of AGORA2 Enterococcus gallinarum ERR2221342, a genome-scale metabolic model of Enterococcus gallinarum ERR2221342, version 2.01: 10 reactions and 9 genes.

reaction | equation | compartment | EC | gene rule | PMID
3,4-Dihydroxy-2-butanone-4-phosphate synthase | D-ribulose 5-phosphate(2-) => 3,4-dihydroxy-2-butanone 4-phosphate + Formate + proton | cytosol | 4.1.99.12 | ERR2221342.contigs.RAST.CDS.1682 and ERR2221342.contigs.RAST.CDS.1682 | -
riboflavin synthase | 4-(1-D-Ribitylamino)-5-aminouracil + 3,4-dihydroxy-2-butanone 4-phosphate => 6,7-Dimethyl-8-(1-D-ribityl)lumazine + 2 Water + hydrogenphosphate | cytosol | 2.5.1.9 | ERR2221342.contigs.RAST.CDS.1683 | -
riboflavin synthase | 2 6,7-Dimethyl-8-(1-D-ribityl)lumazine => 4-(1-D-Ribitylamino)-5-aminouracil + Riboflavin | cytosol | 2.5.1.9 | ERR2221342.contigs.RAST.CDS.1681 | -
Riboflavin Kinase | ATP + Riboflavin => ADP + FMN + proton | cytosol | 2.7.1.26 | ERR2221342.contigs.RAST.CDS.1536 and ERR2221342.contigs.RAST.CDS.1536 | -
FMN Adenylyltransferase | ATP + FMN + proton => Flavin adenine dinucleotide oxidized + Diphosphate | cytosol | 2.7.7.2 | ERR2221342.contigs.RAST.CDS.1536 and ERR2221342.contigs.RAST.CDS.1536 | -
Ferroxidase | 4 Fe2+ + 4 proton + O2 => 4 Fe3+ + 2 Water | cytosol | 1.16.3.1 | ERR2221342.contigs.RAST.CDS.1935 | -
GTP cyclohydrolase II | GTP + 3 Water => 2,5-Diamino-6-hydroxy-4-(5-phosphoribosylamino)-pyrimidine + Formate + 2 proton + Diphosphate | cytosol | 3.5.4.25 | ERR2221342.contigs.RAST.CDS.1682 | -
diaminohydroxyphosphoribosylaminopyrimidine deaminase | 2,5-Diamino-6-hydroxy-4-(5-phosphoribosylamino)-pyrimidine + Water + proton => 5-Amino-6-(5-phosphoribosylamino)uracil + Ammonium | cytosol | 3.5.4.26 | ERR2221342.contigs.RAST.CDS.1680 and ERR2221342.contigs.RAST.CDS.1680 | -
5-amino-6-(5-phosphoribosylamino)uracil reductase | 5-Amino-6-(5-phosphoribosylamino)uracil + proton + Nicotinamide adenine dinucleotide phosphate - reduced => 5-Amino-6-(5-phosphoribitylamino)uracil + Nicotinamide adenine dinucleotide phosphate | cytosol | 1.1.1.193 | ERR2221342.contigs.RAST.CDS.1680 | -
GTP diphosphokinase | ATP + GTP => AMP + Guanosine 3-diphosphate 5-triphosphate + proton | cytosol | 2.7.6.5 | ERR2221342.contigs.RAST.CDS.799 or (ERR2221342.contigs.RAST.CDS.3235 or ERR2221342.contigs.RAST.CDS.2574) | -

Genes: ERR2221342.contigs.RAST.CDS.1680, ERR2221342.contigs.RAST.CDS.1682, ERR2221342.contigs.RAST.CDS.1935, ERR2221342.contigs.RAST.CDS.1536, ERR2221342.contigs.RAST.CDS.799, ERR2221342.contigs.RAST.CDS.3235, ERR2221342.contigs.RAST.CDS.2574, ERR2221342.contigs.RAST.CDS.1683, ERR2221342.contigs.RAST.CDS.1681

Subsystem: Vitamin B2 metabolism